L-threonine biosynthesis in Photobacterium ganghwense

Class: Amino-acid biosynthesis. Proteins placed by automatic annotation (unreviewed entries).

Sub-pathway: L-threonine from L-aspartate
Step 1 of 5: aspartate kinase (EC 2.7.2.4). Genes: ABT57_24460 (A0A0J1JN35), ABT57_19150 (A0A0J1JW52)
  L-aspartate + ATP = 4-phospho-L-aspartate + ADP [RHEA:23776]
Step 1 of 5: aspartate kinase (EC 2.7.2.4); homoserine dehydrogenase (EC 1.1.1.3). Genes: metL (ABT57_20760, A0A0J1H1F6), thrA (ABT57_16925, A0A0J1H7B2)
  L-aspartate + ATP = 4-phospho-L-aspartate + ADP [RHEA:23776]
  L-homoserine + NAD(+) = L-aspartate 4-semialdehyde + NADH + H(+) [RHEA:15757]
  L-homoserine + NADP(+) = L-aspartate 4-semialdehyde + NADPH + H(+) [RHEA:15761]
Step 2 of 5: aspartate-semialdehyde dehydrogenase (EC 1.2.1.11). Genes: asd (ABT57_22690, A0A0J1GZ91), asd (ABT57_04585, A0A0J1HGJ4)
  L-aspartate 4-semialdehyde + phosphate + NADP(+) = 4-phospho-L-aspartate + NADPH + H(+) [RHEA:24284]
Step 4 of 5: homoserine kinase (EC 2.7.1.39). Genes: thrB (ABT57_16930, A0A0J1H772)
  L-homoserine + ATP = O-phospho-L-homoserine + ADP + H(+) [RHEA:13985]
Step 5 of 5: threonine synthase (EC 4.2.3.1). Genes: ABT57_16935 (A0A0J1H7B1)
  O-phospho-L-homoserine + H2O = L-threonine + phosphate [RHEA:10840]
